A pathway in Pan troglodytes.

Interactions (the order is not curated; it follows the arrows of the diagram):
1. LacCer is converted to GA2 (catalysed by B4GALNT1; Rhea 47565; EC:2.4.1.92)
2. LacCer is converted to GM3 (catalysed by ST3GAL5; Rhea 18418; EC:2.4.3.9)
3. GA2 is converted to GM2a
4. GA2 is converted to LacCer (Rhea 48453)
5. GA2 is converted to GA1/ Asialo-GM1 (catalysed by B3GALT4; Rhea 41961; EC:2.4.1.62; PMID 9582303)
6. GA1/ Asialo-GM1 is converted to GM1b (catalysed by (ST3GAL2, ST3GAL1, ST3GAL4); Rhea 47561; EC:2.4.3.2)
7. GM1b is converted to GD1c (catalysed by (ST8SIA1, ST8SIA5); Rhea 47577)
8. GM3 is converted to LacCer (catalysed by (NEU4, NEU3); Rhea 47901; EC:3.2.1.18)
9. GM3 is converted to GM2 (catalysed by B4GALNT1; Rhea 12589; EC:2.4.1.92)
10. GM3 is converted to GD3 (catalysed by ST8SIA6; Rhea 48289)
11. GM2 is converted to GM3 (catalysed by (HEXB, HEXA (CELF6)); Rhea 47941; EC:3.2.1.52)
12. GM2 is converted to GM1 (catalysed by B3GALT4; Rhea 16774; EC:2.4.1.62)
13. GM1 is converted to GD1a (catalysed by (ST3GAL2, ST3GAL1, ST3GAL4); Rhea 18022; EC:2.4.3.2)
14. GD1a is converted to GT1a (catalysed by (ST8SIA1, ST8SIA5); Rhea 41769)
15. GD3 is converted to GM3 (catalysed by (NEU4, NEU3); Rhea 48125; EC:3.2.1.18)
16. GD3 is converted to GD2 (catalysed by B4GALNT1; Rhea 43273; EC:2.4.1.92)
17. GD3 is converted to GT3 (catalysed by (ST8SIA1, ST8SIA5); Rhea 41765; PMID 8631981)
18. GD2 is converted to GD1b (catalysed by B3GALT4; Rhea 47569; EC:2.4.1.62)
19. GD1b is converted to GT1b (catalysed by ST3GAL2; Rhea 47573; EC:2.4.3.4)
20. GT1b is converted to GD1b (Rhea 47861)
21. GT1b is converted to GQ1b (catalysed by (ST8SIA1, ST8SIA5); Rhea 41773)
22. GQ1b is converted to GT1b (Rhea 48157)
23. GT3 is converted to GT2 (catalysed by B4GALNT1; Rhea 47581; EC:2.4.1.92)
24. GT2 is converted to GT1c (Rhea 47585)
25. GT1c is converted to GQ1c (catalysed by ST3GAL4; Rhea 47589; EC:2.4.3.2)
26. GQ1c is converted to GT1c (Rhea 48533)
27. GQ1c is converted to GP1c (catalysed by ST8SIA5; Rhea 47593)
28. GP1c is converted to GQ1c (Rhea 48529)

Genes and proteins (13): HEXB, CELF6, ST8SIA1, ST8SIA6, B3GALT4, ST3GAL2, ST8SIA5, ST3GAL4, B4GALNT1, NEU4, NEU3, ST3GAL5, ST3GAL1

Metabolites: GD3 (LIPID MAPS LMSP0601AK00), GM2 (LIPID MAPS LMSP0601AM00), GA2 (LIPID MAPS LMSP0503AA00), GP1c (LIPID MAPS LMSP0601AX00), GQ1b (LIPID MAPS LMSP0601AV00), GT1c (LIPID MAPS LMSP0601AR00), GM1b (LIPID MAPS LMSP0601AY00), GM3 (LIPID MAPS LMSP0601AJ00), GT2 (LIPID MAPS LMSP0601AO00), GT1a (LIPID MAPS LMSP0601AW00), GM1 (LIPID MAPS LMSP0601AP00), GD1c (LIPID MAPS LMSP0601BN00), GQ1c (LIPID MAPS LMSP0601AU00), GD1a (LIPID MAPS LMSP0601AS00), GD2 (LIPID MAPS LMSP0601AN00), GM2a (LIPID MAPS LMSP0601EK00), GA1/ Asialo-GM1 (LIPID MAPS LMSP0503AB00), GT3 (LIPID MAPS LMSP0601AL00), LacCer (LIPID MAPS LMSP0501AB00), GD1b (LIPID MAPS LMSP0601AQ00), GT1b (LIPID MAPS LMSP0601AT00)

This is the pathway: Ganglio series sphingolipid metabolism
Pan troglodytes pathway, WikiPathways WP5299
This pathway was inferred from Homo sapiens pathway WP5299.gpml (WP5299_r141743) with a 91.0% conversion rate.
Classified as: ganglioside metabolic pathway; lipid metabolic pathway; sphingolipid metabolic pathway

Ganglio- series of glycosphingolipids, biosynthesis

Literature for components:
- NEU4: PMID 15847605
References:
- Amado M et al. (1998) A family of human beta3-galactosyltransferases. Characterization of four members of a UDP-galactose:beta-N-acetyl-glucosamine/beta-nacetyl-galactosamine beta-1,3-galactosyltransferase family. J Biol Chem. PMID 9582303
- Merril AH Jr (2005) SphinGOMAP--a web-based biosynthetic pathway map of sphingolipids and glycosphingolipids. Glycobiology. PMID 15938018
- Yamashiro S et al. (1995) Substrate specificity of beta 1,4-N-acetylgalactosaminyltransferase in vitro and in cDNA-transfected cells. GM2/GD2 synthase efficiently generates asialo-GM2 in certain cells. J Biol Chem. PMID 7890749
- Inokuchi, J-I et al. (2014) Map 3: Biosynthetic Pathways of Glycosphingolipids https://doi.org/10.1007/978-4-431-54240-7_162. DOI 10.1007/978-4-431-54240-7_162
- Yamaguchi K et al. (2005) Evidence for mitochondrial localization of a novel human sialidase (NEU4). Biochem J. PMID 15847605
- Nakayama J et al. (1996) Expression cloning of a human GT3 synthase. GD3 AND GT3 are synthesized by a single enzyme. J Biol Chem. PMID 8631981